One subsystem of EMBL GEMs Vibrio mangrovi CECT 7927, a genome-scale metabolic model of Vibrio mangrovi CECT 7927: 14 reactions and 24 genes.
The model file names no subsystems; reactions are grouped by the subsystem or pathway that their identifiers have in BiGG, VMH, KEGG or MetaCyc, so a group may be only a fragment of its pathway.

- L-Aspartate + ATP <-> 4-Phospho-L-aspartate + ADP in the cytosol. Aspartate kinase (EC 2.7.2.4), encoded by WP_087480259.1 or WP_087480322.1 or WP_087482425.1 or WP_087482856.1 or WP_087482978.1.
- L-Aspartate 4-semialdehyde + NADP+ + Phosphate <-> 4-Phospho-L-aspartate + H+ + NADPH in the cytosol. Aspartate-semialdehyde dehydrogenase (EC 1.2.1.11), encoded by WP_087480524.1 or WP_087480662.1.
- L-Allo-threonine + NADP+ <-> L-2-Amino-3-oxobutanoate + H+ + NADPH in the cytosol. L-allo-threonine dehydrogenase (EC 1.1.1.381), encoded by WP_087479298.1.
- L-Homoserine + NADP+ <-> L-Aspartate 4-semialdehyde + H+ + NADPH in the cytosol. Homoserine dehydrogenase (NADPH) (EC 1.1.1.3), encoded by WP_087480322.1 or WP_087482856.1.
- L-Aspartate 4-semialdehyde + Pyruvate -> 2,3-Dihydrodipicolinate + H+ + 2 H2O in the cytosol. Dihydrodipicolinate synthase, encoded by WP_087480485.1 or WP_087481088.1 or WP_087481382.1.
- 2,3-Dihydrodipicolinate + H+ + NADPH -> NADP+ + 2,3,4,5-Tetrahydrodipicolinate in the cytosol. Dihydrodipicolinate reductase (NADPH) (EC 1.3.1.26), encoded by WP_087480304.1.
- H2O + Succinyl-CoA + 2,3,4,5-Tetrahydrodipicolinate -> CoA + N-Succinyl-2-L-amino-6-oxoheptanedioate in the cytosol. Tetrahydrodipicolinate succinylase (EC 2.3.1.117), encoded by WP_087480350.1 or WP_087481371.1.
- 2-Oxoglutarate + N-Succinyl-LL-2,6-diaminoheptanedioate <-> L-Glutamate + N-Succinyl-2-L-amino-6-oxoheptanedioate in the cytosol. Succinyldiaminopimelate transaminase (EC 2.6.1.17), encoded by WP_087479637.1 or WP_087482283.1 or WP_087482585.1.
- ATP + L-Homoserine -> ADP + H+ + O-Phospho-L-homoserine in the cytosol. Homoserine kinase (EC 2.7.1.39), encoded by WP_087480323.1.
- H2O + O-Phospho-L-homoserine -> Phosphate + L-Threonine in the cytosol. Threonine synthase (EC 4.2.3.1), encoded by WP_087480324.1.
- H2O + L-Threonine O-3-phosphate -> Phosphate + L-Threonine in the periplasm. Phospho-L-threonine phosphatase (periplasmic) (EC 3.1.3), encoded by WP_087480072.1.
- H2O + N-Succinyl-LL-2,6-diaminoheptanedioate -> LL-2,6-Diaminoheptanedioate + Succinate in the cytosol. Succinyl-diaminopimelate desuccinylase (EC 3.5.1.18), encoded by WP_087480489.1.
- LL-2,6-Diaminoheptanedioate <-> Meso-2,6-Diaminoheptanedioate in the cytosol. Diaminopimelate epimerase (EC 5.1.1.7), encoded by WP_087481922.1.
- Meso-2,6-Diaminoheptanedioate + H+ -> CO2 + L-Lysine in the cytosol. Diaminopimelate decarboxylase (EC 4.1.1.20), encoded by WP_087480616.1 or WP_087481923.1.

Genes: WP_087480524.1, WP_087480662.1, WP_087480259.1, WP_087480322.1, WP_087482425.1, WP_087482856.1, WP_087482978.1, WP_087479298.1, WP_087480616.1, WP_087481923.1, WP_087481922.1, WP_087480304.1, WP_087480485.1, WP_087481088.1, WP_087481382.1, WP_087480323.1, WP_087480072.1, WP_087480489.1, WP_087479637.1, WP_087482283.1, WP_087482585.1, WP_087480350.1, WP_087481371.1, WP_087480324.1

Subsystem: Threonine and Lysine Metabolism